A KEGG organism pathway
Organism: Kosmotoga olearia (Prokaryotes > Bacteria > Thermotogota > Kosmotoga)
Derived from the reference map by orthology, which does not show that the pathway is active here.

[Reaction sequence 1]
1) L-Glutamate => N-Acetyl-L-glutamate. Acetyl-CoA + L-Glutamate <=> CoA + N-Acetyl-L-glutamate (R00259, EC 2.3.1.1). Catalysed by glutamate N-acetyltransferase / amino-acid N-acetyltransferase: Kole_0095.
2) N-Acetyl-L-glutamate => N-Acetyl-L-glutamate 5-phosphate. ATP + N-Acetyl-L-glutamate <=> ADP + N-Acetyl-L-glutamate 5-phosphate (R02649, EC 2.7.2.8). Catalysed by acetylglutamate kinase: Kole_0096.
3) N-Acetyl-L-glutamate 5-phosphate => N-Acetyl-L-glutamate 5-semialdehyde. N-Acetyl-L-glutamate 5-semialdehyde + Orthophosphate + NADP+ <=> N-Acetyl-L-glutamate 5-phosphate + NADPH + H+ (R03443, EC 1.2.1.38). Catalysed by N-acetyl-gamma-glutamyl-phosphate reductase: Kole_0094.
4) N-Acetyl-L-glutamate 5-semialdehyde => N-Acetylornithine. N-Acetylornithine + 2-Oxoglutarate <=> N-Acetyl-L-glutamate 5-semialdehyde + L-Glutamate (R02283, EC 2.6.1.11). Catalysed by acetylornithine/N-succinyldiaminopimelate aminotransferase: Kole_0097, Kole_0102.
5) N-Acetylornithine <=> L-Ornithine. N-Acetylornithine + L-Glutamate <=> L-Ornithine + N-Acetyl-L-glutamate (R02282, EC 2.3.1.35). Catalysed by glutamate N-acetyltransferase / amino-acid N-acetyltransferase: Kole_0095.

[Reaction sequence 2]
1) Carbamoyl phosphate + L-Ornithine => L-Citrulline. Carbamoyl phosphate + L-Ornithine <=> Orthophosphate + L-Citrulline (R01398, EC 2.1.3.3). Catalysed by ornithine carbamoyltransferase: Kole_1433.
2) L-Citrulline + L-Aspartate => N-(L-Arginino)succinate. ATP + L-Citrulline + L-Aspartate <=> AMP + Diphosphate + N-(L-Arginino)succinate (R01954, EC 6.3.4.5). Catalysed by argininosuccinate synthase: Kole_0092.
3) N-(L-Arginino)succinate => L-Arginine + Fumarate. N-(L-Arginino)succinate <=> Fumarate + L-Arginine (R01086, EC 4.3.2.1). Catalysed by argininosuccinate lyase: Kole_0093.

[Further reactions]
- Ammonia => L-Glutamine. ATP + L-Glutamate + Ammonia <=> ADP + Orthophosphate + L-Glutamine (R00253, EC 6.3.1.2). Catalysed by glutamine synthetase: Kole_0290, Kole_1744.
- L-Glutamate <=> Ammonia. L-Glutamate + NAD+ + H2O <=> 2-Oxoglutarate + Ammonia + NADH + H+ (R00243, EC 1.4.1.3). Catalysed by glutamate dehydrogenase (NAD(P)+): Kole_1402, Kole_0297.
- Ammonia <=> Carbamoyl phosphate. ATP + Ammonia + HCO3- <=> ADP + Carbamoyl phosphate + H2O (R00150, EC 2.7.2.2). Catalysed by carbamate kinase: Kole_1432.
- L-Glutamate <=> Ammonia. L-Glutamate + NADP+ + H2O <=> 2-Oxoglutarate + Ammonia + NADPH + H+ (R00248, EC 1.4.1.3). Catalysed by glutamate dehydrogenase (NAD(P)+): Kole_1402, Kole_0297.
- 2-Oxoglutarate => L-Glutamate. L-Aspartate + 2-Oxoglutarate <=> Oxaloacetate + L-Glutamate (R00355, EC 2.6.1.1). Catalysed by aspartate aminotransferase: Kole_1927, Kole_1492.

This pathway is Arginine biosynthesis - Kosmotoga olearia.
KEGG pathway kol00220
Class: Metabolism > Amino acid metabolism

[Modules complete in this genome]
- Ornithine biosynthesis, glutamate => ornithine (M00028)
- Arginine biosynthesis, ornithine => arginine (M00844)
